Gluconeogenesis in Faucicola atlantae

Class: Carbohydrate biosynthesis. Proteins placed by automatic annotation (unreviewed entries).

Member: pyruvate, water dikinase (EC 2.7.9.2). Genes: A9306_06905 (A0A1B8QFY5)
  pyruvate + ATP + H2O = phosphoenolpyruvate + AMP + phosphate + 2 H(+) [RHEA:11364]
Member: glucose-6-phosphate isomerase (EC 5.3.1.9). Genes: pgi (A9306_09285, A0A1B8QCQ4)
  alpha-D-glucose 6-phosphate = beta-D-fructose 6-phosphate [RHEA:11816]
Member: triose-phosphate isomerase (EC 5.3.1.1). Genes: tpiA (A9306_01525, A0A1B8QA26)
  D-glyceraldehyde 3-phosphate = dihydroxyacetone phosphate [RHEA:18585]
